# Cytoskeleton organisation > microtubular network > Kinesin microtubule-based motor protein activities > motor protein (Kinesin-9)

Organism: Chara braunii
Source: MapMan bin assignment (PLAZA 5.0)

Genes assigned to this bin (3):
- CBR_g16055
- CBR_g32294
- CBR_g49995

Identifier: 20.1.3.8
Parent bin: Cytoskeleton organisation > microtubular network > Kinesin microtubule-based motor protein activities
